Organism: Digitaria exilis
Source: MapMan bin assignment (PLAZA 5.0)

ATG8-binding cargo receptor activities (12):
Dexi1A01G0019110 Dexi1A01G0031820 Dexi1B01G0017740 Dexi1B01G0030850 Dexi2A01G0023820 Dexi2B01G0022460 Dexi6A01G0020360 Dexi6B01G0019410 Dexi7A01G0000720 Dexi7A01G0009880 Dexi7A01G0022560 Dexi7B01G0010750

ATG8/12-activating E1 (2):
Dexi5A01G0020250 Dexi5B01G0020370

ATG12-ATG5-ATG16 conjugation system (5):
Dexi1A01G0001350 Dexi1B01G0001340 Dexi7A01G0011280 Dexi7B01G0012070 DexiUA01G0021320

ATG8-phosphatidylethanolamine conjugation system (12):
Dexi2A01G0028070, Dexi2B01G0026660, Dexi4A01G0005840, Dexi4B01G0005040, Dexi6A01G0006520, Dexi6B01G0006000, Dexi7A01G0019310, Dexi7A01G0023400, Dexi7B01G0020120, Dexi7B01G0024040, Dexi9A01G0029070, Dexi9B01G0027920

Membrane shuttling (19):
Dexi3A01G0012810, Dexi9A01G0038400, Dexi3B01G0025000, Dexi5B01G0005500, Dexi3B01G0013090, Dexi9A01G0041330, Dexi9B01G0017740, Dexi5B01G0037780, Dexi5A01G0029390, Dexi5A01G0037940, Dexi5A01G0005680, Dexi9B01G0037340, Dexi9B01G0040490, Dexi2B01G0035110, Dexi2A01G0036470, Dexi5B01G0029580, Dexi3A01G0024320, Dexi4B01G0011260, Dexi4A01G0010980

MapMan bin: Protein homeostasis > autophagy > phagophore expansion
Identifier: 19.3.3
Parent bin: Protein homeostasis > autophagy
Child terms with annotated genes: Protein homeostasis > autophagy > phagophore expansion > ATG8-binding cargo receptor activities (12); Protein homeostasis > autophagy > phagophore expansion > ATG8/12-activating E1 protein (ATG7) (2); Protein homeostasis > autophagy > phagophore expansion > ATG12-ATG5-ATG16 conjugation system (5); Protein homeostasis > autophagy > phagophore expansion > ATG8-phosphatidylethanolamine conjugation system (12); Protein homeostasis > autophagy > phagophore expansion > membrane shuttling (19)
